MapMan bin: DNA damage response > DNA damage sensing and signalling > DNA damage checkpoint activation > 9-1-1 DNA damage sensor complex > component RAD1-LIKE
Species: Sequoiadendron giganteum
Database: MapMan bin assignment (PLAZA 5.0)
Identifier: 14.1.3.2.2
Parent bin: DNA damage response > DNA damage sensing and signalling > DNA damage checkpoint activation > 9-1-1 DNA damage sensor complex

Genes assigned to this bin (1):
- SEGI_31198
